MapMan bin: Vesicle trafficking > post-Golgi trafficking > vesicle tethering > RAB-GTPase activities > C-class RAB GTPase
Species: Lupinus albus
Database: MapMan bin assignment (PLAZA 5.0)
Identifier: 22.3.4.1.3
Parent bin: Vesicle trafficking > post-Golgi trafficking > vesicle tethering > RAB-GTPase activities

Genes assigned to this bin (10):
- Lalb_Chr11g0068491
- Lalb_Chr13g0296601
- Lalb_Chr21g0312981
- Lalb_Chr21g0315101
- Lalb_Chr08g0238321
- Lalb_Chr07g0184401
- Lalb_Chr20g0112471
- Lalb_Chr06g0169931
- Lalb_Chr04g0263621
- Lalb_Chr01g0018591
